L-methionine biosynthesis via salvage pathway in [Clostridium] fimetarium

Class: Amino-acid biosynthesis. Proteins placed by automatic annotation (unreviewed entries).

Other members. Genes: SAMN05421659_109208 (A0A1I0QWU2)
